Organism: Ruminococcus flavefaciens 007c. Proteins placed by automatic annotation (unreviewed entries).

Sub-pathway: formate from pyruvate
Step 1 of 1: formate C-acetyltransferase (EC 2.3.1.54). Genes: RF007C_02415 (W7UHT1)
  formate + acetyl-CoA = pyruvate + CoA [RHEA:11844]

Pathway: pyruvate fermentation (fermentation) in Ruminococcus flavefaciens 007c.
